A KEGG organism pathway
Organism: Sideroxydans lithotrophicus (Prokaryotes > Bacteria > Betaproteobacteria > Sideroxydans)
Derived from the reference map by orthology, which does not show that the pathway is active here.

## Reaction sequence 1
1) L-Aspartate => 4-Phospho-L-aspartate. ATP + L-Aspartate <=> ADP + 4-Phospho-L-aspartate (R00480, EC 2.7.2.4). Catalysed by aspartate kinase: Slit_1506.
2) 4-Phospho-L-aspartate => L-Aspartate 4-semialdehyde. L-Aspartate 4-semialdehyde + Orthophosphate + NADP+ <=> 4-Phospho-L-aspartate + NADPH + H+ (R02291, EC 1.2.1.11). Catalysed by aspartate-semialdehyde dehydrogenase: Slit_2121.
3) L-Aspartate 4-semialdehyde => (2S,4S)-4-Hydroxy-2,3,4,5-tetrahydrodipicolinate. L-Aspartate 4-semialdehyde + Pyruvate <=> (2S,4S)-4-Hydroxy-2,3,4,5-tetrahydrodipicolinate + H2O (R10147, EC 4.3.3.7). Catalysed by 4-hydroxy-tetrahydrodipicolinate synthase: Slit_2290.
4) (2S,4S)-4-Hydroxy-2,3,4,5-tetrahydrodipicolinate => 2,3,4,5-Tetrahydrodipicolinate. 2,3,4,5-Tetrahydrodipicolinate + NAD+ + H2O <=> (2S,4S)-4-Hydroxy-2,3,4,5-tetrahydrodipicolinate + NADH + H+ (R04198, EC 1.17.1.8). Catalysed by 4-hydroxy-tetrahydrodipicolinate reductase: Slit_1051. Alternatively: 2,3,4,5-Tetrahydrodipicolinate + NADP+ + H2O <=> (2S,4S)-4-Hydroxy-2,3,4,5-tetrahydrodipicolinate + NADPH + H+ (R04199, EC 1.17.1.8). Catalysed by 4-hydroxy-tetrahydrodipicolinate reductase: Slit_1051.
5) 2,3,4,5-Tetrahydrodipicolinate => N-Succinyl-2-L-amino-6-oxoheptanedioate. Succinyl-CoA + 2,3,4,5-Tetrahydrodipicolinate + H2O <=> CoA + N-Succinyl-2-L-amino-6-oxoheptanedioate (R04365, EC 2.3.1.117). Catalysed by 2,3,4,5-tetrahydropyridine-2,6-dicarboxylate N-succinyltransferase: Slit_1442.
6) N-Succinyl-2-L-amino-6-oxoheptanedioate <=> N-Succinyl-LL-2,6-diaminoheptanedioate. N-Succinyl-LL-2,6-diaminoheptanedioate + 2-Oxoglutarate <=> N-Succinyl-2-L-amino-6-oxoheptanedioate + L-Glutamate (R04475, EC 2.6.1.17). Catalysed by acetylornithine/N-succinyldiaminopimelate aminotransferase: Slit_1024; N-succinyldiaminopimelate aminotransferase: Slit_1443.
7) N-Succinyl-LL-2,6-diaminoheptanedioate => LL-2,6-Diaminoheptanedioate. N-Succinyl-LL-2,6-diaminoheptanedioate + H2O <=> Succinate + LL-2,6-Diaminoheptanedioate (R02734, EC 3.5.1.18). Catalysed by succinyl-diaminopimelate desuccinylase: Slit_1439.
8) LL-2,6-Diaminoheptanedioate <=> meso-2,6-Diaminoheptanedioate (R02735, EC 5.1.1.7). Catalysed by diaminopimelate epimerase: Slit_0148.
9) meso-2,6-Diaminoheptanedioate => L-Lysine. meso-2,6-Diaminoheptanedioate <=> L-Lysine + CO2 (R00451, EC 4.1.1.20). Catalysed by diaminopimelate decarboxylase: Slit_0475.

## Further reactions
  meso-2,6-Diaminoheptanedioate => UDP-N-acetylmuramoyl-L-alanyl-gamma-D-glutamyl-meso-2,6-diaminopimelate. ATP + UDP-N-acetylmuramoyl-L-alanyl-D-glutamate + meso-2,6-Diaminoheptanedioate <=> ADP + Orthophosphate + UDP-N-acetylmuramoyl-L-alanyl-gamma-D-glutamyl-meso-2,6-diaminopimelate (R02788, EC 6.3.2.13). Catalysed by UDP-N-acetylmuramoyl-L-alanyl-D-glutamate--2,6-diaminopimelate ligase: Slit_2724.
  UDP-N-acetylmuramoyl-L-alanyl-gamma-D-glutamyl-meso-2,6-diaminopimelate => UDP-N-acetylmuramoyl-L-alanyl-D-glutamyl-6-carboxy-L-lysyl-D-alanyl-D-alanine. ATP + UDP-N-acetylmuramoyl-L-alanyl-gamma-D-glutamyl-meso-2,6-diaminopimelate + D-Alanyl-D-alanine <=> ADP + Orthophosphate + UDP-N-acetylmuramoyl-L-alanyl-D-glutamyl-6-carboxy-L-lysyl-D-alanyl-D-alanine (R04617, EC 6.3.2.10). Catalysed by UDP-N-acetylmuramoyl-tripeptide--D-alanyl-D-alanine ligase: Slit_2723.
  L-Homoserine <=> L-Aspartate 4-semialdehyde. L-Homoserine + NAD+ <=> L-Aspartate 4-semialdehyde + NADH + H+ (R01773, EC 1.1.1.3). Catalysed by homoserine dehydrogenase: Slit_2218.
  L-Homoserine <=> L-Aspartate 4-semialdehyde. L-Homoserine + NADP+ <=> L-Aspartate 4-semialdehyde + NADPH + H+ (R01775, EC 1.1.1.3). Catalysed by homoserine dehydrogenase: Slit_2218.

## Compounds on the reference map, across all species
Acetyl-CoA; 2-Oxoglutarate; L-Lysine; L-Aspartate; L-Homoserine; 2-Oxoadipate; L-Aspartate 4-semialdehyde; N6-(L-1,3-Dicarboxypropyl)-L-lysine; LL-2,6-Diaminoheptanedioate; meso-2,6-Diaminoheptanedioate; L-2-Aminoadipate; (R)-2-Hydroxybutane-1,2,4-tricarboxylate; 4-Phospho-L-aspartate; L-2-Amino-6-oxoheptanedioate; 2,3,4,5-Tetrahydrodipicolinate; (Z)-But-1-ene-1,2,4-tricarboxylate; L-2-Aminoadipate 6-semialdehyde; N6-Acetyl-LL-2,6-diaminoheptanedioate; N-Succinyl-LL-2,6-diaminoheptanedioate; N-Succinyl-2-L-amino-6-oxoheptanedioate; UDP-N-acetylmuramoyl-L-alanyl-gamma-D-glutamyl-meso-2,6-diaminopimelate; UDP-N-acetylmuramoyl-L-alanyl-D-glutamyl-6-carboxy-L-lysyl-D-alanyl-D-alanine; alpha-Aminoadipoyl-S-acyl enzyme; N-Acetyl-L-2-amino-6-oxopimelate; L-2-Aminoadipate adenylate; Homoisocitrate; L-Pyrrolysine; LysW-gamma-L-alpha-aminoadipate; LysW-gamma-L-alpha-aminoadipyl 6-phosphate; LysW-gamma-L-alpha-aminoadipate 6-semialdehyde; LysW-gamma-L-lysine; (2S,4S)-4-Hydroxy-2,3,4,5-tetrahydrodipicolinate; (2R,3R)-3-Methylornithine; (2R,3R)-3-Methylornithinyl-N6-lysine; (2R,3R)-3-Methylglutamyl-5-semialdehyde-N6-lysine

Name of this pathway: Lysine biosynthesis - Sideroxydans lithotrophicus
KEGG pathway slt00300
Class: Metabolism > Amino acid metabolism

## Modules complete in this genome
  Lysine biosynthesis, succinyl-DAP pathway, aspartate => lysine (M00016)

## Related pathways
  Glycolysis / Gluconeogenesis; Citrate cycle (TCA cycle); Alanine, aspartate and glutamate metabolism; Glycine, serine and threonine metabolism; Lysine degradation; Peptidoglycan biosynthesis; Pyruvate metabolism
